A KEGG organism pathway
Organism: Thiorhodovibrio frisius (Prokaryotes > Bacteria > other Gammaproteobacteria > Thiorhodovibrio)
Genes are placed on KEGG's reference pathway by orthology. The organism may not use every step.
Only part of this genome's gene assignments is listed here.

[Reaction sequence 1]
Step 1: L-Glutamyl-tRNA(Glu) => (S)-4-Amino-5-oxopentanoate. L-Glutamyl-tRNA(Glu) + NADPH + H+ <=> (S)-4-Amino-5-oxopentanoate + tRNA(Glu) + NADP+ (R04109, EC 1.2.1.70). Catalysed by glutamyl-tRNA reductase: hemA (Thiofri_01802).
Step 2: (S)-4-Amino-5-oxopentanoate => 5-Aminolevulinate. 5-Aminolevulinate <=> (S)-4-Amino-5-oxopentanoate (R02272, EC 5.4.3.8). Catalysed by glutamate-1-semialdehyde 2,1-aminomutase: hemL (Thiofri_01416).
Step 3: 5-Aminolevulinate => Porphobilinogen. 2 5-Aminolevulinate <=> Porphobilinogen + 2 H2O (R00036, EC 4.2.1.24). Catalysed by porphobilinogen synthase: hemB (Thiofri_02075).
Step 4: Porphobilinogen => Hydroxymethylbilane. 4 Porphobilinogen + H2O <=> Hydroxymethylbilane + 4 Ammonia (R00084, EC 2.5.1.61). Catalysed by hydroxymethylbilane synthase: hemC (Thiofri_01579).
Step 5: Hydroxymethylbilane => Uroporphyrinogen III. Hydroxymethylbilane <=> Uroporphyrinogen III + H2O (R03165, EC 4.2.1.75). Catalysed by uroporphyrinogen-III synthase: hemD_1 (Thiofri_01578), hemD_2 (Thiofri_02091), hemD_3 (Thiofri_03316).
Step 6: Uroporphyrinogen III => Precorrin 2. 2 S-Adenosyl-L-methionine + Uroporphyrinogen III <=> 2 S-Adenosyl-L-homocysteine + Precorrin 2 (R03194, EC 2.1.1.107). Catalysed by uroporphyrin-III C-methyltransferase / precorrin-2 dehydrogenase / sirohydrochlorin ferrochelatase: cysG (Thiofri_03752).
Step 7: Precorrin 2 => Sirohydrochlorin. Precorrin 2 + NAD+ <=> Sirohydrochlorin + NADH + H+ (R03947, EC 1.3.1.76). Catalysed by uroporphyrin-III C-methyltransferase / precorrin-2 dehydrogenase / sirohydrochlorin ferrochelatase: cysG.
Step 8: Sirohydrochlorin => Siroheme. Siroheme + 2 H+ <=> Fe2+ + Sirohydrochlorin (R02864, EC 4.99.1.4). Catalysed by uroporphyrin-III C-methyltransferase / precorrin-2 dehydrogenase / sirohydrochlorin ferrochelatase: cysG.

[Reaction sequence 2 (genes listed for only part of it)]
Step 1: L-Glutamate => L-Glutamyl-tRNA(Glu). tRNA(Glu) + L-Glutamate + ATP <=> L-Glutamyl-tRNA(Glu) + Diphosphate + AMP (R05578, EC 6.1.1.17). Catalysed by glutamyl-tRNA synthetase: gltX (Thiofri_01057).
Step 2: L-Glutamyl-tRNA(Glu) => (S)-4-Amino-5-oxopentanoate. Reaction R04109 (hemA), as in step 1 of reaction sequence 1.
Step 3: (S)-4-Amino-5-oxopentanoate => 5-Aminolevulinate. Reaction R02272 (hemL), as in step 2 of reaction sequence 1.
Step 4: 5-Aminolevulinate => Porphobilinogen. Reaction R00036 (hemB), as in step 3 of reaction sequence 1.
Step 5: Porphobilinogen => Hydroxymethylbilane. Reaction R00084 (hemC), as in step 4 of reaction sequence 1.
Step 6: Hydroxymethylbilane => Uroporphyrinogen III. Reaction R03165 (hemD_1, hemD_2, hemD_3), as in step 5 of reaction sequence 1.
Step 7: Uroporphyrinogen III => Coproporphyrinogen III. Uroporphyrinogen III <=> Coproporphyrinogen III + 4 CO2 (R03197, EC 4.1.1.37). Catalysed by uroporphyrinogen decarboxylase: hemE_2 (Thiofri_02213).
Step 8: Coproporphyrinogen III => Protoporphyrinogen IX. Coproporphyrinogen III + Oxygen <=> Protoporphyrinogen IX + 2 CO2 + 2 H2O (R03220, EC 1.3.3.3). Catalysed by coproporphyrinogen III oxidase: hemF (Thiofri_02877). Alternatively: Coproporphyrinogen III + 2 S-Adenosyl-L-methionine <=> Protoporphyrinogen IX + 2 CO2 + 2 L-Methionine + 2 5'-Deoxyadenosine (R06895, EC 1.3.98.3). Catalysed by oxygen-independent coproporphyrinogen III oxidase: hemN_2 (Thiofri_04147), hemN_3 (Thiofri_04572).
Step 9: Protoporphyrinogen IX => Protoporphyrin. Reaction R03222 or R09489 or R12605.
Step 10: Protoporphyrin => Heme. Protoporphyrin + Fe2+ <=> Heme + 2 H+ (R00310, EC 4.98.1.1). Catalysed by protoporphyrin/coproporphyrin ferrochelatase: hemH (Thiofri_02768).

[Reaction sequence 3 (genes listed for only part of it)]
Step 1: Cob(II)yrinate a,c diamide => Adenosyl cobyrinate a,c diamide. Reaction R12184.
Step 2: Adenosyl cobyrinate a,c diamide => Adenosyl cobyrinate hexaamide. Adenosyl cobyrinate a,c diamide + 4 L-Glutamine + 4 ATP + 4 H2O <=> Adenosyl cobyrinate hexaamide + 4 L-Glutamate + 4 Orthophosphate + 4 ADP (R05225, EC 6.3.5.10). Catalysed by adenosylcobyric acid synthase: cobQ (Thiofri_00360).
Step 3: Adenosyl cobyrinate hexaamide => Adenosyl cobinamide. ATP + Adenosyl cobyrinate hexaamide + (R)-1-Aminopropan-2-ol <=> ADP + Orthophosphate + Adenosyl cobinamide (R07302, EC 6.3.1.10). Catalysed by cobalamin biosynthesis protein CobC: cobD (Thiofri_01397).
Step 4: Adenosyl cobinamide => Adenosyl cobinamide phosphate. Adenosyl cobinamide + ATP <=> Adenosyl cobinamide phosphate + ADP (R05221, EC 2.7.1.156). Catalysed by adenosylcobinamide kinase / adenosylcobinamide-phosphate guanylyltransferase: cobP (Thiofri_02323). Alternatively: Adenosyl cobinamide + GTP <=> Adenosyl cobinamide phosphate + GDP (R06558, EC 2.7.1.156). Catalysed by adenosylcobinamide kinase / adenosylcobinamide-phosphate guanylyltransferase: cobP.
  Alternative to steps 3-4: Adenosyl cobyrinate hexaamide => Adenosyl cobinamide phosphate. Adenosyl cobyrinate hexaamide + D-1-Aminopropan-2-ol O-phosphate + ATP <=> Adenosyl cobinamide phosphate + ADP + Orthophosphate (R06529, EC 6.3.1.10). Catalysed by cobalamin biosynthesis protein CobC: cobD.
Step 5: Adenosyl cobinamide phosphate => Adenosine-GDP-cobinamide. Adenosyl cobinamide phosphate + GTP <=> Adenosine-GDP-cobinamide + Diphosphate (R05222, EC 2.7.7.62). Catalysed by adenosylcobinamide kinase / adenosylcobinamide-phosphate guanylyltransferase: cobP.
Step 6: New starting compound: Dimethylbenzimidazole => N1-(5-Phospho-alpha-D-ribosyl)-5,6-dimethylbenzimidazole. Nicotinate D-ribonucleotide + Dimethylbenzimidazole <=> Nicotinate + N1-(5-Phospho-alpha-D-ribosyl)-5,6-dimethylbenzimidazole + H+ (R04148, EC 2.4.2.21). Catalysed by nicotinate-nucleotide--dimethylbenzimidazole phosphoribosyltransferase: cobT (Thiofri_00908).
Step 7: N1-(5-Phospho-alpha-D-ribosyl)-5,6-dimethylbenzimidazole => alpha-Ribazole. N1-(5-Phospho-alpha-D-ribosyl)-5,6-dimethylbenzimidazole + H2O <=> alpha-Ribazole + Orthophosphate (R04594, EC 3.1.3.73). Catalysed by alpha-ribazole phosphatase: cobC_1 (Thiofri_02324), cobC_2 (Thiofri_02432).
Step 8: Adenosine-GDP-cobinamide + alpha-Ribazole => Cobamide coenzyme. Cobamide coenzyme + GMP <=> Adenosine-GDP-cobinamide + alpha-Ribazole (R05223, EC 2.7.8.26). Catalysed by adenosylcobinamide-GDP ribazoletransferase: cobS_1 (Thiofri_02341).

[Reaction sequence 4 (genes listed for only part of it)]
Step 1: Uroporphyrinogen III => Precorrin 2. Reaction R03194 (cysG), as in step 6 of reaction sequence 1.
Step 2: Precorrin 2 => Precorrin 3A. S-Adenosyl-L-methionine + Precorrin 2 <=> S-Adenosyl-L-homocysteine + Precorrin 3A + H+ (R03948, EC 2.1.1.130). Catalysed by precorrin-2 C20-methyltransferase / precorrin-3B C17-methyltransferase: cobJ (Thiofri_03990).
Step 3: Precorrin 3A => Precorrin 3B. Reaction R05217.
Step 4: Precorrin 3B => Precorrin 4. S-Adenosyl-L-methionine + Precorrin 3B <=> S-Adenosyl-L-homocysteine + Precorrin 4 (R05180, EC 2.1.1.131). Catalysed by precorrin-2 C20-methyltransferase / precorrin-3B C17-methyltransferase: cobJ.
Step 5: Precorrin 4 => Precorrin 5. S-Adenosyl-L-methionine + Precorrin 4 <=> S-Adenosyl-L-homocysteine + Precorrin 5 (R05181, EC 2.1.1.133). Catalysed by precorrin-4/cobalt-precorrin-4 C11-methyltransferase: cbiF (Thiofri_02454).
Step 6: Precorrin 5 => Precorrin 6X. Reaction R05219.
Step 7: Precorrin 6X => Precorrin 6Y. Precorrin 6Y + NADP+ <=> Precorrin 6X + NADPH + H+ (R05150, EC 1.3.1.54). Catalysed by precorrin-6A/cobalt-precorrin-6A reductase: cobK (Thiofri_03991).
Step 8: Precorrin 6Y => Precorrin 8X. 2 S-Adenosyl-L-methionine + Precorrin 6Y <=> 2 S-Adenosyl-L-homocysteine + Precorrin 8X + CO2 (R05149, EC 2.1.1.132). Catalysed by precorrin-6B C5,15-methyltransferase / cobalt-precorrin-6B C5,C15-methyltransferase: cobL (Thiofri_03987).
Step 9: Precorrin 8X <=> Hydrogenobyrinate (R05177, EC 5.4.99.61). Catalysed by precorrin-8X/cobalt-precorrin-8 methylmutase: cobH (Thiofri_03989).
Step 10: Hydrogenobyrinate => Hydrogenobyrinate a,c diamide. Hydrogenobyrinate + 2 L-Glutamine + 2 ATP + 2 H2O <=> Hydrogenobyrinate a,c diamide + 2 Orthophosphate + 2 L-Glutamate + 2 ADP (R05224, EC 6.3.5.9). Catalysed by cobyrinic acid a,c-diamide synthase: cobB_2 (Thiofri_02455), dsrP (Thiofri_03967).
Step 11: Hydrogenobyrinate a,c diamide => Cob(II)yrinate a,c diamide. Hydrogenobyrinate a,c diamide + Cobalt ion + ATP + H2O <=> Cob(II)yrinate a,c diamide + Orthophosphate + ADP + H+ (R05227, EC 6.6.1.2). Catalysed by cobaltochelatase CobS: cobS_2 (Thiofri_03184), cobS_3 (Thiofri_03364).

[Further reactions]
  Cobalt-sirohydrochlorin => Cobalt-factor III. Cobalt-sirohydrochlorin + S-Adenosyl-L-methionine <=> Cobalt-factor III + S-Adenosyl-L-homocysteine (R05808, EC 2.1.1.151). Catalysed by precorrin-2 C20-methyltransferase / precorrin-3B C17-methyltransferase: cobJ.
  Cobalt-precorrin 4 => Cobalt-precorrin 5A. Cobalt-precorrin 4 + S-Adenosyl-L-methionine <=> Cobalt-precorrin 5A + S-Adenosyl-L-homocysteine (R05810, EC 2.1.1.271). Catalysed by precorrin-4/cobalt-precorrin-4 C11-methyltransferase: cbiF.
  Cobalt-precorrin 6 => Cobalt-dihydro-precorrin 6. Cobalt-precorrin 6 + NADH + H+ <=> Cobalt-dihydro-precorrin 6 + NAD+ (R05812, EC 1.3.1.106). Catalysed by precorrin-6A/cobalt-precorrin-6A reductase: cobK.
  Cobalt-dihydro-precorrin 6 => Cobalt-precorrin 7. Cobalt-dihydro-precorrin 6 + S-Adenosyl-L-methionine <=> Cobalt-precorrin 7 + S-Adenosyl-L-homocysteine + CO2 (R07774, EC 2.1.1.196). Catalysed by precorrin-6B C5,15-methyltransferase / cobalt-precorrin-6B C5,C15-methyltransferase: cobL.
  Cobalt-precorrin 7 => Cobalt-precorrin 8. Cobalt-precorrin 7 + S-Adenosyl-L-methionine <=> Cobalt-precorrin 8 + S-Adenosyl-L-homocysteine (R07775, EC 2.1.1.289). Catalysed by precorrin-6B C5,15-methyltransferase / cobalt-precorrin-6B C5,C15-methyltransferase: cobL.
  Cobalt-precorrin 8 <=> Cobyrinate (R05814, EC 5.4.99.60). Catalysed by precorrin-8X/cobalt-precorrin-8 methylmutase: cobH.
  Cobyrinate => Cob(II)yrinate a,c diamide. Cobyrinate + 2 L-Glutamine + 2 ATP + 2 H2O <=> Cob(II)yrinate a,c diamide + 2 L-Glutamate + 2 ADP + 2 Orthophosphate (R05815, EC 6.3.5.11). Catalysed by cobyrinic acid a,c-diamide synthase: cobB_2, dsrP.
  Coproporphyrin III => Fe-coproporphyrin III. Fe-coproporphyrin III + 2 H+ <=> Coproporphyrin III + Fe2+ (R11329, EC 4.99.1.9). Catalysed by protoporphyrin/coproporphyrin ferrochelatase: hemH.
  Uroporphyrinogen I => Coproporphyrinogen I. Uroporphyrinogen I <=> Coproporphyrinogen I + 4 CO2 (R04972, EC 4.1.1.37). Catalysed by uroporphyrinogen decarboxylase: hemE_2.
  Protoporphyrin => Magnesium protoporphyrin. ATP + Protoporphyrin + Magnesium cation + H2O <=> ADP + Orthophosphate + Magnesium protoporphyrin + 2 H+ (R03877, EC 6.6.1.1). Catalysed by magnesium chelatase subunit H: bchH (Thiofri_04155); magnesium chelatase subunit D: bchD (Thiofri_02995); magnesium chelatase subunit I: bchI (Thiofri_02994).
  Magnesium protoporphyrin => Magnesium protoporphyrin monomethyl ester. S-Adenosyl-L-methionine + Magnesium protoporphyrin <=> S-Adenosyl-L-homocysteine + Magnesium protoporphyrin monomethyl ester (R04237, EC 2.1.1.11). Catalysed by magnesium-protoporphyrin O-methyltransferase: bchM (Thiofri_04153).
  Divinylprotochlorophyllide => Protochlorophyllide. Divinylprotochlorophyllide + 2 H+ <=> Protochlorophyllide (R06271). Catalysed by divinyl protochlorophyllide a 8-vinyl-reductase: bchJ (Thiofri_04146).
  Chlorophyllide => Chlorophyll a. Chlorophyllide + Phytyl diphosphate <=> Chlorophyll a + Diphosphate (R06284, EC 2.5.1.62). Catalysed by chlorophyll/bacteriochlorophyll a synthase: bchG (Thiofri_01157).
  Chlorophyllide => 3-Vinylbacteriochlorophyllide a. Chlorophyllide + 2 Reduced ferredoxin + ATP + H2O + 2 H+ <=> 3-Vinylbacteriochlorophyllide a + 2 Oxidized ferredoxin + ADP + Orthophosphate (R09053, EC 1.3.7.15). Catalysed by 3,8-divinyl chlorophyllide a/chlorophyllide a reductase subunit X: bchX (Thiofri_00874); 3,8-divinyl chlorophyllide a/chlorophyllide a reductase subunit Y: bchY (Thiofri_00875); 3,8-divinyl chlorophyllide a/chlorophyllide a reductase subunit Z: bchZ (Thiofri_00876).
  3-Vinylbacteriochlorophyllide a => 3-Hydroxyethylbacteriochlorophyllide a. 3-Vinylbacteriochlorophyllide a + H2O <=> 3-Hydroxyethylbacteriochlorophyllide a (R09054, EC 4.2.1.165). Catalysed by 3-vinyl bacteriochlorophyllide hydratase: bchF (Thiofri_01155).
  3-Hydroxyethylbacteriochlorophyllide a => Bacteriochlorophyllide a. 3-Hydroxyethylbacteriochlorophyllide a + NAD+ <=> Bacteriochlorophyllide a + NADH + H+ (R09055, EC 1.1.1.396). Catalysed by bacteriochlorophyllide a dehydrogenase: bchC (Thiofri_00873).
  Bacteriochlorophyllide b => Geranylgeranyl bacteriochlorophyllide b. Bacteriochlorophyllide b + Geranylgeranyl diphosphate <=> Geranylgeranyl bacteriochlorophyllide b + Diphosphate (R11517, EC 2.5.1.133). Catalysed by chlorophyll/bacteriochlorophyll a synthase: bchG.
  Geranylgeranyl bacteriochlorophyllide b => Bacteriochlorophyll b. Geranylgeranyl bacteriochlorophyllide b + 3 NADPH + 3 H+ <=> Bacteriochlorophyll b + 3 NADP+ (R11518, EC 1.3.1.111). Catalysed by geranylgeranyl diphosphate/geranylgeranyl-bacteriochlorophyllide a reductase: bchP (Thiofri_01159).
  Bacteriochlorophyllide a => Geranylgeranyl bacteriochlorophyllide a. Geranylgeranyl diphosphate + Bacteriochlorophyllide a <=> Geranylgeranyl bacteriochlorophyllide a + Diphosphate (R11514, EC 2.5.1.133). Catalysed by chlorophyll/bacteriochlorophyll a synthase: bchG.
  Geranylgeranyl bacteriochlorophyllide a => Bacteriochlorophyll a. Bacteriochlorophyll a + 3 NADP+ <=> Geranylgeranyl bacteriochlorophyllide a + 3 NADPH + 3 H+ (R11226, EC 1.3.1.111). Catalysed by geranylgeranyl diphosphate/geranylgeranyl-bacteriochlorophyllide a reductase: bchP.
  Chlorophyllide => 3-Hydroxyethylchlorophyllide a. Chlorophyllide + H2O <=> 3-Hydroxyethylchlorophyllide a (R09059, EC 4.2.1.165). Catalysed by 3-vinyl bacteriochlorophyllide hydratase: bchF.
  3-Hydroxyethylchlorophyllide a => 3-Hydroxyethylbacteriochlorophyllide a. 3-Hydroxyethylchlorophyllide a + 2 Reduced ferredoxin + ATP + H2O + 2 H+ <=> 3-Hydroxyethylbacteriochlorophyllide a + 2 Oxidized ferredoxin + ADP + Orthophosphate (R09060, EC 1.3.7.15). Catalysed by 3,8-divinyl chlorophyllide a/chlorophyllide a reductase subunit X: bchX; 3,8-divinyl chlorophyllide a/chlorophyllide a reductase subunit Y: bchY; 3,8-divinyl chlorophyllide a/chlorophyllide a reductase subunit Z: bchZ.
  Chlorophyllide b => Chlorophyll b. Chlorophyllide b + Phytyl diphosphate <=> Chlorophyll b + Diphosphate (R09067, EC 2.5.1.62). Catalysed by chlorophyll/bacteriochlorophyll a synthase: bchG.
  Protochlorophyllide => Chlorophyllide. Chlorophyllide + Oxidized ferredoxin + 2 ADP + 2 Orthophosphate <=> Protochlorophyllide + Reduced ferredoxin + 2 ATP + 2 H2O (R06282, EC 1.3.7.7). Catalysed by light-independent protochlorophyllide reductase subunit L: bchL (Thiofri_04154); light-independent protochlorophyllide reductase subunit N: bchN (Thiofri_01154); light-independent protochlorophyllide reductase subunit B: bchB (Thiofri_01153).
  13(1)-Oxo-magnesium-protoporphyrin IX 13-monomethyl ester => Divinylprotochlorophyllide. 13(1)-Oxo-magnesium-protoporphyrin IX 13-monomethyl ester + S-Adenosyl-L-methionine <=> Divinylprotochlorophyllide + 5'-Deoxyadenosine + L-Methionine (R06270, EC 1.21.98.3). Catalysed by anaerobic magnesium-protoporphyrin IX monomethyl ester cyclase: bchE (Thiofri_01396).
  13(1)-Hydroxy-magnesium-protoporphyrin IX 13-monomethyl ester => 13(1)-Oxo-magnesium-protoporphyrin IX 13-monomethyl ester. 13(1)-Hydroxy-magnesium-protoporphyrin IX 13-monomethyl ester + S-Adenosyl-L-methionine <=> 13(1)-Oxo-magnesium-protoporphyrin IX 13-monomethyl ester + 5'-Deoxyadenosine + L-Methionine (R06269, EC 1.21.98.3). Catalysed by anaerobic magnesium-protoporphyrin IX monomethyl ester cyclase: bchE.
  Magnesium protoporphyrin monomethyl ester => 13(1)-Hydroxy-magnesium-protoporphyrin IX 13-monomethyl ester. Magnesium protoporphyrin monomethyl ester + S-Adenosyl-L-methionine + H2O <=> 13(1)-Hydroxy-magnesium-protoporphyrin IX 13-monomethyl ester + 5'-Deoxyadenosine + L-Methionine (R06268, EC 1.21.98.3). Catalysed by anaerobic magnesium-protoporphyrin IX monomethyl ester cyclase: bchE.
  Fe2+ => Fe3+. Oxygen + 4 Fe2+ + 4 H+ <=> 4 Fe3+ + 2 H2O (R00078, EC 1.16.3.1). Catalysed by bacterioferritin: bfr (Thiofri_03055).

Name of this pathway: Porphyrin metabolism - Thiorhodovibrio frisius
KEGG pathway tfri00860
Class: Metabolism > Metabolism of cofactors and vitamins

[Modules complete in this genome]
  Siroheme biosynthesis, glutamyl-tRNA => siroheme (M00846)
